Peptidoglycan biosynthesis in Dictyobacter kobayashii

Class: Cell wall biogenesis. Proteins placed by automatic annotation (unreviewed entries).

Member: D-alanine--D-alanine ligase (EC 6.3.2.4). Genes: ddl (KDK_32010, A0A402AJV0)
  2 D-alanine + ATP = D-alanyl-D-alanine + ADP + phosphate + H(+) [RHEA:11224]
Member: UDP-N-acetylmuramate dehydrogenase (EC 1.3.1.98). Genes: murB (KDK_19020, A0A402AG81), murB (KDK_19030, A0A402AGC5), murB (KDK_75540, A0A402AXG8)
  UDP-N-acetyl-alpha-D-muramate + NADP(+) = UDP-N-acetyl-3-O-(1-carboxyvinyl)-alpha-D-glucosamine + NADPH + H(+) [RHEA:12248]
Member: glutamate racemase (EC 5.1.1.3). Genes: murI_1 (KDK_33000, A0A402AKG8), murI_2 (KDK_51110, A0A402AQ60)
  L-glutamate = D-glutamate [RHEA:12813]
Member: UDP-N-acetylmuramoyl-L-alanine--D-glutamate ligase (EC 6.3.2.9). Genes: murD (KDK_50090, A0A402AQ98)
  UDP-N-acetyl-alpha-D-muramoyl-L-alanine + D-glutamate + ATP = UDP-N-acetyl-alpha-D-muramoyl-L-alanyl-D-glutamate + ADP + phosphate + H(+) [RHEA:16429]
Member: UDP-N-acetylglucosamine 1-carboxyvinyltransferase (EC 2.5.1.7). Genes: murA (KDK_34630, A0A402AKN9), murAA (KDK_66180, A0A402AUM1)
  phosphoenolpyruvate + UDP-N-acetyl-alpha-D-glucosamine = UDP-N-acetyl-3-O-(1-carboxyvinyl)-alpha-D-glucosamine + phosphate [RHEA:18681]
Member: UDP-N-acetylmuramoyl-tripeptide--D-alanyl-D-alanine ligase (EC 6.3.2.10). Genes: murF (KDK_32020, A0A402AJW8)
  D-alanyl-D-alanine + UDP-N-acetyl-alpha-D-muramoyl-L-alanyl-gamma-D-glutamyl-meso-2,6-diaminopimelate + ATP = UDP-N-acetyl-alpha-D-muramoyl-L-alanyl-gamma-D-glutamyl-meso-2,6-diaminopimeloyl-D-alanyl-D-alanine + ADP + phosphate + H(+) [RHEA:28374]
Member: UDP-N-acetylmuramoyl-tripeptide--D-alanyl-D-alanine ligase (EC 6.3.2.10); alanine racemase (EC 5.1.1.1). Genes: murF (KDK_16900, A0A402AFJ2)
  D-alanyl-D-alanine + UDP-N-acetyl-alpha-D-muramoyl-L-alanyl-gamma-D-glutamyl-meso-2,6-diaminopimelate + ATP = UDP-N-acetyl-alpha-D-muramoyl-L-alanyl-gamma-D-glutamyl-meso-2,6-diaminopimeloyl-D-alanyl-D-alanine + ADP + phosphate + H(+) [RHEA:28374]
  L-alanine = D-alanine [RHEA:20249]
Member: undecaprenyldiphospho-muramoylpentapeptide beta-N-acetylglucosaminyltransferase (EC 2.4.1.227). Genes: murG (KDK_19060, A0A402AG88)
  di-trans,octa-cis-undecaprenyl diphospho-N-acetyl-alpha-D-muramoyl-L-alanyl-D-glutamyl-meso-2,6-diaminopimeloyl-D-alanyl-D-alanine + UDP-N-acetyl-alpha-D-glucosamine = di-trans,octa-cis-undecaprenyl diphospho-[N-acetyl-alpha-D-glucosaminyl-(1->4)]-N-acetyl-alpha-D-muramoyl-L-alanyl-D-glutamyl-meso-2,6-diaminopimeloyl-D-alanyl-D-alanine + UDP + H(+) [RHEA:31227]
Member: lipid II isoglutaminyl synthase (glutamine-hydrolyzing) (EC 6.3.5.13); glutaminase (EC 3.5.1.2). Genes: gatD (KDK_36950, A0A402ALI3), gatD (KDK_42950, A0A402ANA4)
  beta-D-GlcNAc-(1->4)-Mur2Ac(oyl-L-Ala-gamma-D-Glu-L-Lys-D-Ala-D-Ala)-di-trans,octa-cis-undecaprenyl diphosphate + L-glutamine + ATP + H2O = beta-D-GlcNAc-(1->4)-Mur2Ac(oyl-L-Ala-D-isoglutaminyl-L-Lys-D-Ala-D-Ala)-di-trans,octa-cis-undecaprenyl diphosphate + L-glutamate + ADP + phosphate + H(+) [RHEA:57928]
  L-glutamine + H2O = L-glutamate + NH4(+) [RHEA:15889]
Member: lipid II isoglutaminyl synthase (glutamine-hydrolyzing) (EC 6.3.5.13). Genes: murT (KDK_42960, A0A402AN09)
  beta-D-GlcNAc-(1->4)-Mur2Ac(oyl-L-Ala-gamma-D-Glu-L-Lys-D-Ala-D-Ala)-di-trans,octa-cis-undecaprenyl diphosphate + L-glutamine + ATP + H2O = beta-D-GlcNAc-(1->4)-Mur2Ac(oyl-L-Ala-D-isoglutaminyl-L-Lys-D-Ala-D-Ala)-di-trans,octa-cis-undecaprenyl diphosphate + L-glutamate + ADP + phosphate + H(+) [RHEA:57928]
  beta-D-GlcNAc-(1->4)-Mur2Ac(oyl-L-Ala-gamma-D-O-P-Glu-L-Lys-D-Ala-D-Ala)-di-trans,octa-cis-undecaprenyl diphosphate + NH4(+) = beta-D-GlcNAc-(1->4)-Mur2Ac(oyl-L-Ala-D-isoglutaminyl-L-Lys-D-Ala-D-Ala)-di-trans,octa-cis-undecaprenyl diphosphate + phosphate + H(+) [RHEA:57932]
  beta-D-GlcNAc-(1->4)-Mur2Ac(oyl-L-Ala-gamma-D-Glu-L-Lys-D-Ala-D-Ala)-di-trans,octa-cis-undecaprenyl diphosphate + ATP = beta-D-GlcNAc-(1->4)-Mur2Ac(oyl-L-Ala-gamma-D-O-P-Glu-L-Lys-D-Ala-D-Ala)-di-trans,octa-cis-undecaprenyl diphosphate + ADP [RHEA:59488]
Member: lipid II isoglutaminyl synthase (glutamine-hydrolyzing) (EC 6.3.5.13). Genes: murT (KDK_36960, A0A402AL93)
  beta-D-GlcNAc-(1->4)-Mur2Ac(oyl-L-Ala-gamma-D-Glu-L-Lys-D-Ala-D-Ala)-di-trans,octa-cis-undecaprenyl diphosphate + L-glutamine + ATP + H2O = beta-D-GlcNAc-(1->4)-Mur2Ac(oyl-L-Ala-D-isoglutaminyl-L-Lys-D-Ala-D-Ala)-di-trans,octa-cis-undecaprenyl diphosphate + L-glutamate + ADP + phosphate + H(+) [RHEA:57928]
  beta-D-GlcNAc-(1->4)-Mur2Ac(oyl-L-Ala-gamma-D-Glu-L-Lys-D-Ala-D-Ala)-di-trans,octa-cis-undecaprenyl diphosphate + ATP = beta-D-GlcNAc-(1->4)-Mur2Ac(oyl-L-Ala-gamma-D-O-P-Glu-L-Lys-D-Ala-D-Ala)-di-trans,octa-cis-undecaprenyl diphosphate + ADP [RHEA:59488]
  beta-D-GlcNAc-(1->4)-Mur2Ac(oyl-L-Ala-gamma-D-O-P-Glu-L-Lys-D-Ala-D-Ala)-di-trans,octa-cis-undecaprenyl diphosphate + NH4(+) = beta-D-GlcNAc-(1->4)-Mur2Ac(oyl-L-Ala-D-isoglutaminyl-L-Lys-D-Ala-D-Ala)-di-trans,octa-cis-undecaprenyl diphosphate + phosphate + H(+) [RHEA:57932]
Other members. Genes: murE (KDK_07480, A0A402ACZ1), KDK_26000 (A0A402AI54), KDK_27310 (A0A402AII0), KDK_35520 (A0A402AKV6), murJ (KDK_36880, A0A402AKZ4), KDK_45350 (A0A402ANY1), KDK_49880 (A0A402APT8), KDK_65500 (A0A402AUE9), KDK_66960 (A0A402AUU2), KDK_77560 (A0A402AXX9), KDK_77330 (A0A402AXY8)
